EMBL GEMs Helicobacter ailurogastricus: Cofactor and Prosthetic Group Biosynthesis
Organism: Helicobacter ailurogastricus
78 reactions and 60 genes.
The model file names no subsystems; reactions are grouped by the subsystem or pathway that their identifiers have in BiGG, VMH, KEGG or MetaCyc, so a group may be only a fragment of its pathway.

1. 4-aminobenzoate synthase, EC 4.1.3.38
   4-amino-4-deoxychorismate → 4-Aminobenzoate + H+ + Pyruvate  (cytosol)
   Genes: mltG [WP_053941427_1]

2. 1-deoxy-D-xylulose 5-phosphate synthase, EC 2.2.1.7
   Glyceraldehyde 3-phosphate + H+ + Pyruvate → CO2 + 1-deoxy-D-xylulose 5-phosphate  (cytosol)
   Genes: dxs [WP_053945585_1]

3. 1-deoxy-D-xylulose reductoisomerase, EC 1.1.1.267
   1-deoxy-D-xylulose 5-phosphate + H+ + NADPH → 2-C-methyl-D-erythritol 4-phosphate + NADP+  (cytosol)
   Genes: dxr [WP_082355775_1]

4. 2-C-methyl-D-erythritol 4-phosphate cytidylyltransferase, EC 2.7.7.60
   2-C-methyl-D-erythritol 4-phosphate + CTP + H+ → 4-(cytidine 5'-diphospho)-2-C-methyl-D-erythritol + Diphosphate  (cytosol)
   Genes: ispF [WP_053941693_1]

5. 4-(cytidine 5'-diphospho)-2-C-methyl-D-erythritol kinase, EC 2.7.1.148
   4-(cytidine 5'-diphospho)-2-C-methyl-D-erythritol + ATP → 2-phospho-4-(cytidine 5'-diphospho)-2-C-methyl-D-erythritol + ADP + H+  (cytosol)
   Genes: WP_053945354.1

6. 2-C-methyl-D-erythritol 2,4-cyclodiphosphate synthase, EC 4.6.1.12
   2-phospho-4-(cytidine 5'-diphospho)-2-C-methyl-D-erythritol → 2-C-methyl-D-erythritol 2,4-cyclodiphosphate + CMP  (cytosol)
   Genes: ispF [WP_053941693_1]

7. Thiazole phosphate synthesis
   ATP + Dehydroglycine + 1-deoxy-D-xylulose 5-phosphate + H+ + IscS with bound sulfur + NADPH → 4-Methyl-5-(2-phosphoethyl)-thiazole + AMP + CO2 + 2 H2O + IscS sulfur acceptor protein + NADP+ + Diphosphate  (cytosol)

8. Thiamine-phosphate diphosphorylase, EC 2.5.1.3
   2-Methyl-4-amino-5-hydroxymethylpyrimidine diphosphate + 4-Methyl-5-(2-phosphoethyl)-thiazole + H+ → Diphosphate + Thiamin monophosphate  (cytosol)
   Genes: thiE [WP_053944914_1] or HAL07_RS02605 [WP_053944979_1]

9. Thiamine-phosphate kinase, EC 2.7.4.16
   ATP + Thiamin monophosphate → ADP + Thiamine diphosphate  (cytosol)
   Genes: HAL07_RS03920 [WP_053945181_1]

10. Acidphosphatase, EC 3.1.3.2
   2 H2O + Thiamine diphosphate → H+ + 2 Phosphate + Thiamin  (cytosol)

11. ISC Cysteine desulfuration
   L-Cysteine + IscS sulfur acceptor protein → L-Alanine + IscS with bound sulfur  (cytosol)
   Genes: HAL07_RS05625 [WP_053945417_1]

12. ISC [2Fe-2S] regeneration
   [2Fe-1S] desulfurated iron-sulfur cluster + IscS with bound sulfur + IscU scaffold protein → 4 H+ + IscS sulfur acceptor protein + IscU with bound [2Fe-2S] cluster  (cytosol)
   Genes: HAL07_RS05620 [WP_053945416_1] and HAL07_RS05625 [WP_053945417_1]

13. ISC [2Fe-2S] Transfer
   4 H+ + IscU with bound [2Fe-2S] cluster → [2Fe-2S] iron-sulfur cluster + IscU scaffold protein  (cytosol)
   Genes: HAL07_RS05620 [WP_053945416_1] and HAL07_RS05625 [WP_053945417_1]

14. Biotin synthase
   [2Fe-2S] iron-sulfur cluster + S-Adenosyl-L-methionine + Dethiobiotin → [2Fe-1S] desulfurated iron-sulfur cluster + Biotin + 5'-Deoxyadenosine + H+ + L-Methionine  (cytosol)

15. Biotin synthase, EC 2.8.1.6
   Dethiobiotin + 2 Sulfur ⇌ Biotin + Hydrogen sulfide  (cytosol)

16. 5'-deoxyadenosine nuclosidase
   5'-Deoxyadenosine + H2O → 5'-deoxyribose + Adenine  (cytosol)

17. 5-amino-6-(5-phosphoribosylamino)uracil reductase, EC 1.1.1.193
   5-Amino-6-(5'-phosphoribosylamino)uracil + H+ + NADPH → 5-Amino-6-(5'-phosphoribitylamino)uracil + NADP+  (cytosol)
   Genes: WP_053945203.1

18. Pyrimidine phosphatase, EC 3.1.3.-
   5-Amino-6-(5'-phosphoribitylamino)uracil + H2O → 4-(1-D-Ribitylamino)-5-aminouracil + Phosphate  (cytosol)

19. Riboflavin synthase, EC 2.5.1.78
   4-(1-D-Ribitylamino)-5-aminouracil + 3,4-dihydroxy-2-butanone 4-phosphate → 6,7-Dimethyl-8-(1-D-ribityl)lumazine + 2 H2O + Phosphate  (cytosol)
   Genes: ribE [WP_053940840_1] and ribH [WP_053941038_1]

20. Riboflavin synthase, EC 2.5.1.9
   2 6,7-Dimethyl-8-(1-D-ribityl)lumazine → 4-(1-D-Ribitylamino)-5-aminouracil + Riboflavin  (cytosol)
   Genes: ribE [WP_053940840_1] and ribH [WP_053941038_1]

21. Flavin reductase, EC 1.5.1.41
   H+ + NADPH + Riboflavin → NADP+ + Reduced riboflavin  (cytosol)
   Genes: HAL07_RS00740 [WP_053940954_1]

22. Riboflavin kinase, EC 2.7.1.26
   ATP + Riboflavin → ADP + FMN + H+  (cytosol)
   Genes: HAL07_RS02505 [WP_053944967_1]

23. FMN adenylyltransferase, EC 2.7.7.2
   ATP + FMN + H+ → FAD + Diphosphate  (cytosol)
   Genes: HAL07_RS02505 [WP_053944967_1]

24. FMN reductase, EC 1.5.1.42
   FMN + H+ + NADH → Reduced FMN + NAD+  (cytosol)
   Genes: HAL07_RS06865 [WP_053945546_1]

25. Aspartate 1-decarboxylase, EC 4.1.1.15
   L-Aspartate + H+ → Beta-Alanine + CO2  (cytosol)
   Genes: panD [WP_053944875_1]

26. Pantothenate synthase, EC 6.3.2.1
   Beta-Alanine + ATP + (R)-Pantoate → AMP + H+ + (R)-Pantothenate + Diphosphate  (cytosol)
   Genes: panC [WP_053941035_1]

27. Pantothenate kinase, EC 2.7.1.33
   ATP + (R)-Pantothenate → D-4'-Phosphopantothenate + ADP + H+  (cytosol)
   Genes: HAL07_RS03440 [WP_053945124_1]

28. Phosphopantothenate-cysteine ligase, EC 6.3.2.5
   D-4'-Phosphopantothenate + CTP + L-Cysteine → N-((R)-4-Phosphopantothenoyl)-L-cysteine + CMP + H+ + Diphosphate  (cytosol)
   Genes: coaBC [WP_053945308_1]

29. Phosphopantothenoylcysteine decarboxylase, EC 4.1.1.36
   N-((R)-4-Phosphopantothenoyl)-L-cysteine + H+ → CO2 + Pantetheine 4'-phosphate  (cytosol)
   Genes: coaBC [WP_053945308_1]

30. Pantetheine-phosphate adenylyltransferase, EC 2.7.7.3
   ATP + H+ + Pantetheine 4'-phosphate → Dephospho-CoA + Diphosphate  (cytosol)
   Genes: WP_053945009.1

31. Dephospho-CoA kinase, EC 2.7.1.24
   ATP + Dephospho-CoA → ADP + CoA + H+  (cytosol)
   Genes: coaE [WP_053945630_1]

32. L-aspartate oxidase, EC 1.4.3.16
   L-Aspartate + O2 → H+ + Hydrogen peroxide + Iminoaspartate  (cytosol)

33. Quinolinate synthase, EC 2.5.1.72
   Dihydroxyacetone phosphate + Iminoaspartate → 2 H2O + Phosphate + Quinolinate  (cytosol)
   Genes: nadA [WP_053945180_1]

34. Nicotinate-nucleotide diphosphorylase (carboxylating), EC 2.4.2.19
   2 H+ + 5-Phospho-alpha-D-ribose 1-diphosphate + Quinolinate → CO2 + Nicotinate D-ribonucleotide + Diphosphate  (cytosol)
   Genes: nadC [WP_053940590_1]

35. Biotin synthase (ala-L producing)
   L-Cysteine + Dethiobiotin → L-Alanine + Biotin + 2 H+  (cytosol)
   Genes: HAL07_RS01105 [WP_053944808_1]

36. 3,4-Dihydroxy-2-butanone-4-phosphate synthase, EC 4.1.99.12
   D-Ribulose 5-phosphate → 3,4-dihydroxy-2-butanone 4-phosphate + Formate + H+  (cytosol)
   Genes: HAL07_RS01700 [WP_053944871_1]

37. Dihydrofolate synthase, EC 6.3.2.17
   ATP + Dihydropteroate + L-Glutamate → ADP + 7,8-Dihydrofolate + H+ + Phosphate  (cytosol)
   Genes: HAL07_RS01195 [WP_053944818_1]

38. Dihydrofolate reductase, EC 1.5.1.3
   7,8-Dihydrofolate + H+ + NADPH ⇌ NADP+ + 5,6,7,8-Tetrahydrofolate  (cytosol)

39. 1-hydroxy-2-methyl-2-(E)-butenyl 4-diphosphate reductase (dmpp), EC 1.17.1.2
   H+ + 1-hydroxy-2-methyl-2-(E)-butenyl 4-diphosphate + NADH → Dimethylallyl diphosphate + H2O + NAD+  (cytosol)
   Genes: HAL07_RS00120 [WP_053944709_1] or HAL07_RS05900 [WP_053945446_1]

40. Dimethylallyltranstransferase, EC 2.5.1.1
   Dimethylallyl diphosphate + Isopentenyl diphosphate → Geranyl diphosphate + Diphosphate  (cytosol)
   Genes: HAL07_RS01750 [WP_053945037_1]

41. Geranyltranstransferase, EC 2.5.1.10
   Geranyl diphosphate + Isopentenyl diphosphate → Farnesyl diphosphate + Diphosphate  (cytosol)
   Genes: HAL07_RS01750 [WP_053945037_1]

42. Octaprenyl pyrophosphate synthase, EC 2.5.1.90
   Farnesyl diphosphate + 5 Isopentenyl diphosphate → All-trans-Octaprenyl diphosphate + 5 Diphosphate  (cytosol)
   Genes: HAL07_RS02180 [WP_082355780_1]

43. 1,4-dihydroxy-2-naphthoate octaprenyltransferase
   1,4-Dihydroxy-2-naphthoate + All-trans-Octaprenyl diphosphate → 2-Demethylmenaquinone 8 + CO2 + H+ + Diphosphate  (cytosol)

44. S-adenosylmethione:2-demethylmenaquinone methyltransferase
   2-Demethylmenaquinone 8 + S-Adenosyl-L-methionine → S-Adenosyl-L-homocysteine + H+ + Menaquinone 8  (cytosol)

45. Hydroxybenzoate octaprenyltransferase, EC 2.5.1.39
   4-Hydroxybenzoate + All-trans-Octaprenyl diphosphate → 3-Octaprenyl-4-hydroxybenzoate + Diphosphate  (cytosol)
   Genes: mqnP [WP_053940630_1]

46. Octaprenyl-hydroxybenzoate decarboxylase, EC 4.1.1.98
   3-Octaprenyl-4-hydroxybenzoate + H+ → 2-Octaprenylphenol + CO2  (cytosol)
   Genes: HAL07_RS00105 [WP_053944706_1] or HAL07_RS02860 [WP_053945008_1]

47. 2-Octaprenylphenol hydroxylase
   2-Octaprenylphenol + 0.5 O2 → 2-Octaprenyl-6-hydroxyphenol  (cytosol)

48. Undecaprenyl diphosphate synthase, EC 2.5.1, 2.5.1.31, 2.5.1.
   Farnesyl diphosphate + 8 Isopentenyl diphosphate → 8 Diphosphate + Undecaprenyl diphosphate  (cytosol)
   Genes: HAL07_RS04875 [WP_053941972_1]

49. GDP diphosphokinase, EC 2.7.6.5
   ATP + GDP → AMP + H+ + Guanosine 3',5'-bis(diphosphate)  (cytosol)
   Genes: HAL07_RS03180 [WP_053945096_1]

50. Guanosine-3',5'-bis(diphosphate) 3'-diphosphatase, EC 3.1.7.2
   H2O + Guanosine 3',5'-bis(diphosphate) → GDP + Diphosphate  (cytosol)

51. Glutathione hydralase (periplasmic), EC 3.4.19, 3.4.19.13
   Reduced glutathione + H2O → Cys-Gly + L-Glutamate  (periplasm)

52. GTP cyclohydrolase I, EC 3.5.4.16
   GTP + H2O → 2-Amino-4-hydroxy-6-(erythro-1,2,3-trihydroxypropyl)dihydropteridine triphosphate + Formate + H+  (cytosol)
   Genes: WP_053941535.1 or folE [WP_053945024_1]

53. Dihydroneopterin triphosphate pyrophosphatase, EC 3.6.1.67
   2-Amino-4-hydroxy-6-(erythro-1,2,3-trihydroxypropyl)dihydropteridine triphosphate + H2O → Dihydroneopterin monophosphate + H+ + Diphosphate  (cytosol)
   Genes: HAL07_RS07110 [WP_053940688_1] or HAL07_RS04090 [WP_053945202_1] or HAL07_RS07195 [WP_053945578_1]

54. Dihydroneopterin monophosphate dephosphorylase, EC 3.6.1.-
   Dihydroneopterin monophosphate + H2O → Dihydroneopterin + Phosphate  (cytosol)
   Genes: HAL07_RS07110 [WP_053940688_1] or HAL07_RS04090 [WP_053945202_1] or HAL07_RS07195 [WP_053945578_1]

55. GTP diphosphokinase, EC 2.7.6.5
   ATP + GTP → AMP + Guanosine 3'-diphosphate 5'-triphosphate + H+  (cytosol)
   Genes: HAL07_RS03180 [WP_053945096_1]

56. Guanosine 3'-diphosphate 5'-triphosphate 3'-diphosphatase, EC 3.1.7.2
   Guanosine 3'-diphosphate 5'-triphosphate + H2O → GTP + Diphosphate  (cytosol)

57. Hydroxyethylthiazole kinase, EC 2.7.1.50
   4-Methyl-5-(2-hydroxyethyl)-thiazole + ATP → 4-Methyl-5-(2-phosphoethyl)-thiazole + ADP + H+  (cytosol)

58. Hydroxymethylpyrimidine kinase (ATP), EC 2.7.1.49
   4-Amino-5-hydroxymethyl-2-methylpyrimidine + ATP → 4-Amino-2-methyl-5-phosphomethylpyrimidine + ADP + H+  (cytosol)
   Genes: thiE [WP_053944914_1]

59. Phosphomethylpyrimidine kinase, EC 2.7.4.7
   4-Amino-2-methyl-5-phosphomethylpyrimidine + ATP → 2-Methyl-4-amino-5-hydroxymethylpyrimidine diphosphate + ADP  (cytosol)
   Genes: thiE [WP_053944914_1]

60. 1-hydroxy-2-methyl-2-(E)-butenyl 4-diphosphate reductase (ipdp), EC 1.17.1.2
   H+ + 1-hydroxy-2-methyl-2-(E)-butenyl 4-diphosphate + NADH → H2O + Isopentenyl diphosphate + NAD+  (cytosol)
   Genes: HAL07_RS00120 [WP_053944709_1] or HAL07_RS05900 [WP_053945446_1]

61. 3-methyl-2-oxobutanoate hydroxymethyltransferase, EC 2.1.2.11
   3-Methyl-2-oxobutanoate + H2O + 5,10-Methylenetetrahydrofolate → 2-Dehydropantoate + 5,6,7,8-Tetrahydrofolate  (cytosol)
   Genes: panB [WP_053944803_1]

62. 2-dehydropantoate 2-reductase, EC 1.1.1.169
   2-Dehydropantoate + H+ + NADPH → NADP+ + (R)-Pantoate  (cytosol)

63. NAD diphosphatase, EC 3.6.1.9
   H2O + NAD+ → AMP + 2 H+ + NMN  (cytosol)
   Genes: ligA [WP_053944721_1]

64. Nicotinamide-nucleotide adenylyltransferase, EC 2.7.7.18
   ATP + H+ + NMN → NAD+ + Diphosphate  (cytosol)
   Genes: nadD [WP_082355911_1]

65. NAD kinase, EC 2.7.1.23
   ATP + NAD+ → ADP + H+ + NADP+  (cytosol)
   Genes: HAL07_RS06635 [WP_053945521_1]

66. NAD synthase (nh3), EC 6.3.1.5
   ATP + Deamino-NAD+ + Ammonium → AMP + H+ + NAD+ + Diphosphate  (cytosol)
   Genes: WP_082355768.1

67. Ribosylnicotinamide kinase, EC 2.7.1.22
   ATP + N Ribosylnicotinamide C11H15N2O5 → ADP + H+ + NMN  (cytosol)
   Genes: WP_053945676.1

68. Tyrosine lyase, EC 4.1.99.19
   S-Adenosyl-L-methionine + NADPH + L-Tyrosine → P-Cresol + 5'-Deoxyadenosine + Dehydroglycine + H+ + L-Methionine + NADP+  (cytosol)
   Genes: HAL07_RS01710 [WP_053944872_1]

69. Coproporphyrinogen oxidase (O2 required), EC 1.3.3.3
   Coproporphyrinogen III + 2 H+ + O2 → 2 CO2 + 2 H2O + Protoporphyrinogen IX  (cytosol)
   Genes: hemN [WP_053944736_1] and hemW [WP_053945569_1]

70. Protoporphyrinogen oxidase (aerobic), EC 1.3.3.4
   1.5 O2 + Protoporphyrinogen IX → 3 H2O + Protoporphyrin  (cytosol)
   Genes: prmC [WP_053941779_1] or WP_082346451.1

71. Ferrochelatase, EC 4.99.1.1
   Fe2+ + Protoporphyrin → 2 H+ + Protoheme  (cytosol)
   Genes: hemH [WP_053944700_1]

72. Glutamate-1-semialdehyde aminotransferase, EC 5.4.3.8
   L-Glutamate 1-semialdehyde ⇌ 5-Amino-4-oxopentanoate  (cytosol)
   Genes: hemL [WP_053945182_1]

73. Porphobilinogen synthase, EC 4.2.1.24
   2 5-Amino-4-oxopentanoate → H+ + 2 H2O + Porphobilinogen  (cytosol)
   Genes: hemB [WP_053940772_1]

74. Hydroxymethylbilane synthase, EC 4.3.1.8
   H2O + 4 Porphobilinogen → Hydroxymethylbilane + 4 Ammonium  (cytosol)
   Genes: hemC [WP_053944927_1]

75. Uroporphyrinogen-III synthase, EC 4.2.1.75
   Hydroxymethylbilane → H2O + Uroporphyrinogen III  (cytosol)
   Genes: HAL07_RS02225 [WP_082355781_1]

76. Uroporphyrinogen decarboxylase (uroporphyrinogen III), EC 4.1.1.37
   4 H+ + Uroporphyrinogen III → 4 CO2 + Coproporphyrinogen III  (cytosol)
   Genes: hemE [WP_053944948_1]

77. Glutamyl-tRNA reductase, EC 1.2.1.70
   L-Glutamyl-tRNA(Glu) + H+ + NADPH → L-Glutamate 1-semialdehyde + NADP+ + TRNA (Glu)  (cytosol)
   Genes: hemA [WP_053944924_1]

78. Glutamyl-tRNA synthetase, EC 6.1.1.24
   ATP + L-Glutamate + TRNA (Glu) → AMP + L-Glutamyl-tRNA(Glu) + Diphosphate  (cytosol)
   Genes: gltX [WP_053945133_1] and gltX [WP_053945140_1]

Genes: mltG, WP_053945203.1, panD, HAL07_RS01105, WP_053945354.1, hemN, hemW, HAL07_RS01700, HAL07_RS01195, HAL07_RS01750, HAL07_RS00120, HAL07_RS05900, HAL07_RS07110, HAL07_RS04090, HAL07_RS07195, coaE, dxr, dxs, hemH, HAL07_RS00740, HAL07_RS02505, HAL07_RS06865, hemL, HAL07_RS03180, hemA, gltX, WP_053941535.1, folE, mqnP, hemC, thiE, HAL07_RS05620, HAL07_RS05625, ispF, panB, ligA, HAL07_RS06635, WP_082355768.1, nadD, nadC, HAL07_RS02180, HAL07_RS00105, HAL07_RS02860, panC, HAL07_RS03440, hemB, coaBC, prmC, WP_082346451.1, WP_053945009.1, nadA, ribE, ribH, WP_053945676.1, HAL07_RS03920, HAL07_RS02605, HAL07_RS01710, HAL07_RS04875, HAL07_RS02225, hemE